(R)-pantothenate biosynthesis in Parabacteroides gordonii MS-1 = DSM 23371

Class: Cofactor biosynthesis. Proteins placed by automatic annotation (unreviewed entries).

Sub-pathway: (R)-pantoate from 3-methyl-2-oxobutanoate
Step 1 of 2: 3-methyl-2-oxobutanoate hydroxymethyltransferase (EC 2.1.2.11). Genes: panB (HMPREF1536_03726, A0A0F5J9G2)
  (6R)-5,10-methylene-5,6,7,8-tetrahydrofolate + 3-methyl-2-oxobutanoate + H2O = 2-dehydropantoate + (6S)-5,6,7,8-tetrahydrofolate [RHEA:11824]
Step 2 of 2: 2-dehydropantoate 2-reductase (EC 1.1.1.169). Genes: HMPREF1536_05420 (A0A0F5IIS4)
  (R)-pantoate + NADP(+) = 2-dehydropantoate + NADPH + H(+) [RHEA:16233]

Sub-pathway: beta-alanine from L-aspartate
Step 1 of 1: aspartate 1-decarboxylase (EC 4.1.1.11). Genes: panD (HMPREF1536_00814, A0A0F5JNB4)
  L-aspartate + H(+) = beta-alanine + CO2 [RHEA:19497]

Sub-pathway: (R)-pantothenate from (R)-pantoate and beta-alanine
Step 1 of 1: pantoate--beta-alanine ligase (AMP-forming) (EC 6.3.2.1). Genes: panC (HMPREF1536_00815, A0A0F5JNJ1)
  (R)-pantoate + beta-alanine + ATP = (R)-pantothenate + AMP + diphosphate + H(+) [RHEA:10912]
